MapMan bin: Protein biosynthesis > ribosome biogenesis > small ribosomal subunit (SSU) > SSU processome > pre-40S ribosomal subunit nuclear assembly > UtpB module > assembly factor (UTP21)
Species: Panicum hallii
Database: MapMan bin assignment (PLAZA 5.0)
Identifier: 17.1.3.2.1.3.2
Parent bin: Protein biosynthesis > ribosome biogenesis > small ribosomal subunit (SSU) > SSU processome > pre-40S ribosomal subunit nuclear assembly > UtpB module

Genes assigned to this bin (1):
- Pahal.4G069300
